# Inositol phosphate metabolism - Populus alba (white poplar)
KEGG pathway palz00562
Organism: Populus alba (white poplar) (Eukaryotes > Plants > Eudicots > Willow family)
Genes are placed on KEGG's reference pathway by orthology. The organism may not use every step.
Class: Metabolism > Carbohydrate metabolism

[Inositol phosphate metabolism, Ins(1,3,4)P3 => phytate (module M00132, complete in this genome)]
1. 1D-myo-Inositol 1,3,4-trisphosphate => 1D-myo-Inositol 1,3,4,6-tetrakisphosphate. ATP + 1D-myo-Inositol 1,3,4-trisphosphate <=> ADP + 1D-myo-Inositol 1,3,4,6-tetrakisphosphate (R03429, EC 2.7.1.159). Catalysed by inositol-1,3,4-trisphosphate 5/6-kinase / inositol-tetrakisphosphate 1-kinase: 118028349, 118030151, 118039247, 118042934, 118046489, 118059069; inositol-1,3,4-trisphosphate 5/6-kinase: 118037777.
2. 1D-myo-Inositol 1,3,4,6-tetrakisphosphate => 1D-myo-Inositol 1,3,4,5,6-pentakisphosphate. ATP + 1D-myo-Inositol 1,3,4,6-tetrakisphosphate <=> ADP + 1D-myo-Inositol 1,3,4,5,6-pentakisphosphate (R03478, EC 2.7.1.140). Catalysed by inositol-polyphosphate multikinase: 118028275, 118044905.
3. 1D-myo-Inositol 1,3,4,5,6-pentakisphosphate => Phytic acid. Phytic acid + ADP <=> 1D-myo-Inositol 1,3,4,5,6-pentakisphosphate + ATP (R05202, EC 2.7.1.158). Catalysed by inositol-pentakisphosphate 2-kinase: 118052793, 118062117.

[Inositol phosphate metabolism, PI=> PIP2 => Ins(1,4,5)P3 => Ins(1,3,4,5)P4 (module M00130, partly present)]
1. 1-Phosphatidyl-D-myo-inositol => 1-Phosphatidyl-1D-myo-inositol 4-phosphate. ATP + 1-Phosphatidyl-D-myo-inositol <=> ADP + 1-Phosphatidyl-1D-myo-inositol 4-phosphate (R03361, EC 2.7.1.67). Catalysed by phosphatidylinositol 4-kinase A: 118039781, 118058748; phosphatidylinositol 4-kinase B: 118032252, 118040360.
2. 1-Phosphatidyl-1D-myo-inositol 4-phosphate => 1-Phosphatidyl-D-myo-inositol 4,5-bisphosphate. ATP + 1-Phosphatidyl-1D-myo-inositol 4-phosphate <=> ADP + 1-Phosphatidyl-D-myo-inositol 4,5-bisphosphate (R03469, EC 2.7.1.68). Catalysed by 1-phosphatidylinositol-4-phosphate 5-kinase: 118029353, 118033264, 118040218, 118041748, 118041895, 118045272, 118046090, 118048362, 118054236, 118061259.
3. 1-Phosphatidyl-D-myo-inositol 4,5-bisphosphate => D-myo-Inositol 1,4,5-trisphosphate. 1-Phosphatidyl-D-myo-inositol 4,5-bisphosphate + H2O <=> D-myo-Inositol 1,4,5-trisphosphate + 1,2-Diacyl-sn-glycerol (R03435, EC 3.1.4.11). Catalysed by phosphatidylinositol phospholipase C, delta: 118032981, 118032982, 118035190, 118043310, 118043312, 118055856, 118055857.
4. D-myo-Inositol 1,4,5-trisphosphate => 1D-myo-Inositol 1,3,4,5-tetrakisphosphate. Reaction R03433. No gene is listed for this step.

[Further reactions]
  1D-myo-Inositol 1,3,4,5-tetrakisphosphate => 1D-myo-Inositol 1,3,4-trisphosphate. 1D-myo-Inositol 1,3,4,5-tetrakisphosphate + H2O <=> 1D-myo-Inositol 1,3,4-trisphosphate + Orthophosphate (R03430, EC 3.1.3.56). Catalysed by type I inositol polyphosphate 5-phosphatase IP5P1/2: 118039295, 118051736.
  1D-myo-Inositol 1,3,4-trisphosphate => D-myo-Inositol 3,4-bisphosphate. 1D-myo-Inositol 1,3,4-trisphosphate + H2O <=> D-myo-Inositol 3,4-bisphosphate + Orthophosphate (R03427, EC 3.1.3.57). Catalysed by 3'(2'), 5'-bisphosphate nucleotidase / inositol polyphosphate 1-phosphatase: 118030467, 118040286.
  1D-myo-Inositol 3-phosphate => myo-Inositol. 1D-myo-Inositol 3-phosphate + H2O <=> myo-Inositol + Orthophosphate (R01187, EC 3.1.3.25). Catalysed by myo-inositol-1(or 4)-monophosphatase: 118028243, 118060558; inositol-phosphate phosphatase / L-galactose 1-phosphate phosphatase: 118030947, 118044535, 118049589, 118049590, 118052868; inositol-phosphate phosphatase / L-galactose 1-phosphate phosphatase / histidinol-phosphatase: 118058937.
  1-Phosphatidyl-D-myo-inositol => Inositol 1-phosphate. 1-Phosphatidyl-D-myo-inositol + H2O <=> Inositol 1-phosphate + 1,2-Diacyl-sn-glycerol (R03332, EC 3.1.4.11, 3.1.4.3). Catalysed by phospholipase C: 118027625, 118032172, 118032994, 118035202, 118044544, 118055541, 118057409; phosphatidylinositol phospholipase C, delta: 118032981, 118032982, 118035190, 118043310, 118043312, 118055856, 118055857.
  Inositol 1-phosphate => myo-Inositol. Inositol 1-phosphate + H2O <=> myo-Inositol + Orthophosphate (R01185, EC 3.1.3.25). Catalysed by myo-inositol-1(or 4)-monophosphatase: 118028243, 118060558; inositol-phosphate phosphatase / L-galactose 1-phosphate phosphatase: 118030947, 118044535, 118049589, 118049590, 118052868; inositol-phosphate phosphatase / L-galactose 1-phosphate phosphatase / histidinol-phosphatase: 118058937.
  3-Oxopropanoate => Acetyl-CoA. 3-Oxopropanoate + CoA + NAD+ <=> Acetyl-CoA + CO2 + NADH + H+ (R00705, EC 1.2.1.18, 1.2.1.27). Catalysed by malonate-semialdehyde dehydrogenase (acetylating) / methylmalonate-semialdehyde dehydrogenase: 118040266, 118045763, 118048598, 118048599, 118051792, 118051852.
  3-Oxopropanoate => Acetyl-CoA. 3-Oxopropanoate + CoA + NADP+ <=> Acetyl-CoA + CO2 + NADPH + H+ (R00706, EC 1.2.1.18). Catalysed by malonate-semialdehyde dehydrogenase (acetylating) / methylmalonate-semialdehyde dehydrogenase: 118040266, 118045763, 118048598, 118048599, 118051792, 118051852.
  Glycerone phosphate => D-Glyceraldehyde 3-phosphate. D-Glyceraldehyde 3-phosphate <=> Glycerone phosphate (R01015, EC 5.3.1.1). Catalysed by triosephosphate isomerase (TIM): 118028015, 118040503, 118052289, 118053720, 118058775, 118059717.
  myo-Inositol => D-Glucuronate. myo-Inositol + Oxygen <=> D-Glucuronate + H2O (R01184, EC 1.13.99.1). Catalysed by inositol oxygenase: 118042714, 118054170, 118055005.
  myo-Inositol => 1-Phosphatidyl-D-myo-inositol. CDP-diacylglycerol + myo-Inositol <=> CMP + 1-Phosphatidyl-D-myo-inositol (R01802, EC 2.7.8.11). Catalysed by CDP-diacylglycerol--inositol 3-phosphatidyltransferase: 118040447, 118058827.
  1-Phosphatidyl-D-myo-inositol => 1-Phosphatidyl-1D-myo-inositol 3-phosphate. ATP + 1-Phosphatidyl-D-myo-inositol <=> ADP + 1-Phosphatidyl-1D-myo-inositol 3-phosphate (R03362, EC 2.7.1.137). Catalysed by phosphatidylinositol 3-kinase: 118044576.
  1-Phosphatidyl-1D-myo-inositol 3-phosphate => 1-Phosphatidyl-D-myo-inositol. 1-Phosphatidyl-1D-myo-inositol 3-phosphate + H2O <=> 1-Phosphatidyl-D-myo-inositol + Orthophosphate (R03363, EC 3.1.3.67). Catalysed by phosphatidylinositol-3,4,5-trisphosphate 3-phosphatase and dual-specificity protein phosphatase PTEN: 118049569, 118055423, 118059185.
  Phosphatidylinositol-3,4,5-trisphosphate => 1-Phosphatidyl-D-myo-inositol 4,5-bisphosphate. Phosphatidylinositol-3,4,5-trisphosphate + H2O <=> 1-Phosphatidyl-D-myo-inositol 4,5-bisphosphate + Orthophosphate (R04513, EC 3.1.3.67). Catalysed by phosphatidylinositol-3,4,5-trisphosphate 3-phosphatase and dual-specificity protein phosphatase PTEN: 118049569, 118055423, 118059185.
  1-Phosphatidyl-1D-myo-inositol 3-phosphate => 1-Phosphatidyl-1D-myo-inositol 3,5-bisphosphate. ATP + 1-Phosphatidyl-1D-myo-inositol 3-phosphate <=> ADP + 1-Phosphatidyl-1D-myo-inositol 3,5-bisphosphate (R05802, EC 2.7.1.150). Catalysed by 1-phosphatidylinositol-3-phosphate 5-kinase: 118037308, 118038019, 118039856, 118043651, 118046372, 118056535.
  1-Phosphatidyl-1D-myo-inositol 3,5-bisphosphate => 1-Phosphatidyl-1D-myo-inositol 5-phosphate. 1-Phosphatidyl-1D-myo-inositol 3,5-bisphosphate + H2O <=> 1-Phosphatidyl-1D-myo-inositol 5-phosphate + Orthophosphate (R10928, EC 3.1.3.95). Catalysed by myotubularin-related protein 1/2: 118030495, 118059866.
  1-Phosphatidyl-1D-myo-inositol 3,5-bisphosphate => 1-Phosphatidyl-1D-myo-inositol 3-phosphate. 1-Phosphatidyl-1D-myo-inositol 3,5-bisphosphate + H2O <=> 1-Phosphatidyl-1D-myo-inositol 3-phosphate + Orthophosphate (R12124, EC 3.1.3.-). Catalysed by phosphatidylinositol 3,5-bisphosphate 5-phosphatase: 118056473.
  myo-Inositol => 1D-myo-Inositol 3-phosphate. ATP + myo-Inositol <=> ADP + 1D-myo-Inositol 3-phosphate (R07279, EC 2.7.1.64). Catalysed by 1D-myo-inositol 3-kinase: 118035195.
  D-myo-Inositol 1,4,5-trisphosphate => 1D-myo-Inositol 1,4-bisphosphate. D-myo-Inositol 1,4,5-trisphosphate + H2O <=> 1D-myo-Inositol 1,4-bisphosphate + Orthophosphate (R03394, EC 3.1.3.56). Catalysed by type I inositol polyphosphate 5-phosphatase IP5P1/2: 118039295, 118051736.
  1D-myo-Inositol 1,4-bisphosphate => myo-Inositol 4-phosphate. 1D-myo-Inositol 1,4-bisphosphate + H2O <=> myo-Inositol 4-phosphate + Orthophosphate (R03393, EC 3.1.3.57). Catalysed by 3'(2'), 5'-bisphosphate nucleotidase / inositol polyphosphate 1-phosphatase: 118030467, 118040286.
  myo-Inositol 4-phosphate => myo-Inositol. myo-Inositol 4-phosphate + H2O <=> myo-Inositol + Orthophosphate (R01186, EC 3.1.3.25). Catalysed by myo-inositol-1(or 4)-monophosphatase: 118028243, 118060558; inositol-phosphate phosphatase / L-galactose 1-phosphate phosphatase: 118030947, 118044535, 118049589, 118049590, 118052868; inositol-phosphate phosphatase / L-galactose 1-phosphate phosphatase / histidinol-phosphatase: 118058937.
  D-myo-Inositol 1,4,5-trisphosphate => 1D-myo-Inositol 1,4,5,6-tetrakisphosphate. ATP + D-myo-Inositol 1,4,5-trisphosphate <=> ADP + 1D-myo-Inositol 1,4,5,6-tetrakisphosphate (R05800, EC 2.7.1.151). Catalysed by inositol-polyphosphate multikinase: 118028275, 118044905.
  1D-myo-Inositol 1,4,5,6-tetrakisphosphate => 1D-myo-Inositol 1,3,4,5,6-pentakisphosphate. ATP + 1D-myo-Inositol 1,4,5,6-tetrakisphosphate <=> ADP + 1D-myo-Inositol 1,3,4,5,6-pentakisphosphate (R05801, EC 2.7.1.151). Catalysed by inositol-polyphosphate multikinase: 118028275, 118044905.
  1D-myo-Inositol 1,3,4,5-tetrakisphosphate => D-myo-Inositol 1,4,5-trisphosphate. 1D-myo-Inositol 1,3,4,5-tetrakisphosphate + H2O <=> D-myo-Inositol 1,4,5-trisphosphate + Orthophosphate (R03434, EC 3.1.3.62). Catalysed by multiple inositol-polyphosphate phosphatase / 2,3-bisphosphoglycerate 3-phosphatase: 118055917.
  1D-myo-Inositol 1,3,4-trisphosphate => 1D-myo-Inositol 1,3,4,5-tetrakisphosphate. ATP + 1D-myo-Inositol 1,3,4-trisphosphate <=> ADP + 1D-myo-Inositol 1,3,4,5-tetrakisphosphate (R03428, EC 2.7.1.159). Catalysed by inositol-1,3,4-trisphosphate 5/6-kinase / inositol-tetrakisphosphate 1-kinase: 118028349, 118030151, 118039247, 118042934, 118046489, 118059069; inositol-1,3,4-trisphosphate 5/6-kinase: 118037777.
  Phytic acid => 1-Diphosinositol pentakisphosphate. ATP + Phytic acid <=> ADP + 1-Diphosinositol pentakisphosphate (R05799, EC 2.7.4.24). Catalysed by inositol-hexakisphosphate/diphosphoinositol-pentakisphosphate 1-kinase: 118031876, 118050855.
  5-PP-InsP5 => 1D-myo-Inositol 1,5-bis(diphosphate) 2,3,4,6-tetrakisphosphate. ATP + 5-PP-InsP5 <=> ADP + 1D-myo-Inositol 1,5-bis(diphosphate) 2,3,4,6-tetrakisphosphate (R08964, EC 2.7.4.24). Catalysed by inositol-hexakisphosphate/diphosphoinositol-pentakisphosphate 1-kinase: 118031876, 118050855.
  1D-myo-Inositol 3,4,5,6-tetrakisphosphate <=> 1D-myo-Inositol 1,3,4,5,6-pentakisphosphate. ATP + 1D-myo-Inositol 3,4,5,6-tetrakisphosphate <=> ADP + 1D-myo-Inositol 1,3,4,5,6-pentakisphosphate (R03479, EC 2.7.1.134). Catalysed by inositol-1,3,4-trisphosphate 5/6-kinase / inositol-tetrakisphosphate 1-kinase: 118028349, 118030151, 118039247, 118042934, 118046489, 118059069.
  D-Glucose 6-phosphate <=> 1D-myo-Inositol 3-phosphate (R07324, EC 5.5.1.4). Catalysed by myo-inositol-1-phosphate synthase: 118043556, 118058354.

[Modules complete in this genome]
  Inositol phosphate metabolism, Ins(1,3,4)P3 => phytate (M00132)
  UDP-GlcA biosynthesis, myo-inositol => GlcA => UDP-GlcA (M00994)
